Organism: Oryza sativa Japonica Group
Source: MapMan bin assignment (MapMan store resource 541)

Genes assigned to this bin (2):
- LOC4326014 (ferredoxin--nitrite reductase, chloroplastic-like)
- LOC4330835 (ferredoxin--nitrite reductase, chloroplastic-like)

MapMan bin: Nutrient uptake > nitrogen assimilation > nitrate assimilation > nitrite reductase
Identifier: 25.1.3.2
Parent bin: Nutrient uptake > nitrogen assimilation > nitrate assimilation
